Pathway: Adrenergic signaling in cardiomyocytes - Rousettus aegyptiacus (Egyptian rousette)
KEGG pathway ray04261
Organism: Rousettus aegyptiacus (Egyptian rousette) (Eukaryotes > Animals > Mammals > Chiroptera)
Derived from the reference map by orthology, which does not show that the pathway is active here.
Class: Organismal Systems > Circulatory system

Cardiac myocytes express at least six subtypes of adrenergic receptor (AR) which include three subtypes of beta-AR (beta-1, beta-2, beta-3) and three subtypes of the alpha-1-AR (alpha-1A, alpha-1B, and alpha-1C). In the human heart the beta-1-AR is the pre- dominate receptor. Acute sympathetic stimulation of cardiac beta-1-ARs induces positive inotropic and chronotropic effects, the most effective mechanism to acutely increase output of the heart, by coupling to Gs, formation of cAMP by adenylyl cyclase (AC), and PKA- dependent phosphorylation of various target proteins (e.g., ryanodine receptor [RyR]; phospholamban [PLB], troponin I [TnI], and the L-type Ca2+ channel [LTCC]). Chronic beta-1-AR stimulation is detrimental and induces cardiomyocyte hypertrophy and apoptosis. beta-2-AR coupled to Gs exerts a proapoptotic action as well as beta-1-AR, while beta-2-AR coupled to Gi exerts an antiapoptotic action.

## Interactions and regulation (reference wiring, genes placed by orthology)
  L-Noradrenaline activates ADRB1 and ADRB2.
  ADRB1 activates GNAS/107500068 [GNAS].
  GNAS/107500068 [GNAS] activates ADCY1 group (ADCY1, ADCY2, ADCY3, ADCY4, ADCY5, ADCY6, ADCY7, ADCY8, ADCY9).
  ADCY1 group activates RAPGEF3/RAPGEF4.
  RAPGEF3/RAPGEF4 activates MAPK14 group (MAPK14, MAPK13, MAPK12, MAPK11).
  ADRB2 activates GNAS/107500068 [GNAS] and GNAI3/GNAI1/GNAI2.
  GNAI3/GNAI1/GNAI2 activates MAPK3/MAPK1 and PIK3CG/PIK3R5/PIK3R6.
  PIK3CG/PIK3R5/PIK3R6 activates AKT3/AKT2/AKT1.
  L-Adrenaline activates ADRB1 and ADRB2.
  Isoproterenol activates ADRB1 and ADRB2.
  KCNK2 binds POPDC1/POPDC2/POPDC3.
  3',5'-Cyclic AMP activates PRKACA/PRKACB and POPDC1/POPDC2/POPDC3.
  PRKACA/PRKACB activates ATP1A1 group (ATP1A1, ATP1A3, ATP1A2, ATP1A4, ATP1B3, ATP1B1, ATP1B2, ATP1B4, FXYD2), SLC9A1, KCNQ1/KCNE1, ATP2B3 group (ATP2B3, ATP2B4, ATP2B1, ATP2B2), SLC8A3/SLC8A2/SLC8A1, SCN5A group (SCN5A, SCN7A, SCN1B, SCN4B), CACNA1C group (CACNA1C, CACNA1D, CACNA1F, CACNA1S, CACNB1, CACNB2, CACNB3, CACNB4, CACNA2D1, CACNA2D2, CACNA2D3, CACNA2D4, CACNG1, CACNG2, CACNG3, CACNG4, CACNG5, CACNG6, CACNG7, CACNG8), RYR2, TNNI3, PLN, PPP1R1A and CREB1 group (CREB1, ATF2, ATF4, CREB3L4, CREB3, CREB3L1, CREB3L3, CREB3L2, CREB5, ATF6B) by phosphorylation.
  TNNI3 binds TPM1 group (TPM1, TPM2, TPM3, TPM4).
  TPM1 group binds ACTC1.
  ACTC1 binds MYH7 group (MYH7, MYL2, MYL3, MYL4, 107498010 [MYH6_7]).
  PLN binds ATP2A1/ATP2A3/ATP2A2.
  PPP1R1A inhibits PPP1CB/PPP1CA/PPP1CC.
  PPP1CB/PPP1CA/PPP1CC activates PLN by dephosphorylation.
  PPP2CA group (PPP2CA, PPP2CB, PPP2R1B, PPP2R1A, PPP2R2C, PPP2R2A, PPP2R2B, PPP2R3C, PPP2R3B, PPP2R3A, PPP2R5E, PPP2R5B, PPP2R5C, PPP2R5A, PPP2R5D) inhibits CACNA1C group and RYR2 by dephosphorylation.
  Calcium cation activates CALM2 group (CALM2, CALML4, CALM1, CALM3, 107501627 [CALM]) and RYR2.
  CALM2 group activates CAMK2D group (CAMK2D, CAMK2B, CAMK2A, CAMK2G).
  CAMK2D group activates SCN5A group, CACNA1C group and RYR2 by phosphorylation.
  PPP1CB/PPP1CA/PPP1CC inhibits CACNA1C group and RYR2 by dephosphorylation.
  Calcium cation binds TNNC1.
  TNNC1 binds TNNT2 and TNNI3.
  TNNT2 binds TNNI3.
  TNNT2 dissociates from ACTC1.
  PPP2CA group inhibits PPP1R1A by dephosphorylation.
  CREM inhibits BCL2 and CREB1 group.
  L-Noradrenaline activates ADRA1A/ADRA1B/ADRA1D.
  ADRA1A/ADRA1B/ADRA1D activates GNAQ.
  GNAQ activates PLCB1 group (PLCB1, PLCB4, PLCB3, PLCB2).
  PLCB1 group activates Diacylglycerol and D-myo-Inositol 1,4,5-trisphosphate.
  Diacylglycerol activates PRKCA.
  PRKCA activates PPP1R1A by phosphorylation.
  PRKCA activates MAPK3/MAPK1.
  MAPK3/MAPK1 activates RPS6KA5.
  RPS6KA5 activates CREB1 group by phosphorylation.
  L-Adrenaline activates ADRA1A/ADRA1B/ADRA1D.
  AGT activates AGTR1/AGTR2.
  AGTR1/AGTR2 activates GNAQ.
  PPP2CA group inhibits TNNI3 by dephosphorylation.
  Calcium cation activates PRKCA.

## Genes
  ADRB1 (107511714): beta-1 adrenergic receptor [K04141]
  ADRB2 (107513544): beta-2 adrenergic receptor [K04142]
  107500068: neuroendocrine secretory protein 55-like [K04632]
  GNAS (107500067): guanine nucleotide-binding protein G(s) subunit alpha isoform X1 [K04632]
  ADCY1 (107512406): adenylate cyclase type 1 isoform X1 [K08041; EC 4.6.1.1]
  ADCY2 (107502700): adenylate cyclase type 2 [K08042; EC 4.6.1.1]
  ADCY3 (107498506): adenylate cyclase type 3 isoform X2 [K08043; EC 4.6.1.1]
  ADCY4 (107498014): adenylate cyclase type 4 isoform X7 [K08044; EC 4.6.1.1]
  ADCY5 (107518038): adenylate cyclase type 5 isoform X1 [K08045; EC 4.6.1.1]
  ADCY6 (107514224): adenylate cyclase type 6 isoform X1 [K08046; EC 4.6.1.1]
  ADCY7 (107512248): adenylate cyclase type 7 isoform X1 [K08047; EC 4.6.1.1]
  ADCY8 (107497689): adenylate cyclase type 8 isoform X1 [K08048; EC 4.6.1.1]
  ADCY9 (107521680): adenylate cyclase type 9 [K08049; EC 4.6.1.1]
  POPDC1 (107500710): blood vessel epicardial substance [K21108]
  POPDC2 (107508369): popeye domain-containing protein 2 isoform X1 [K26206]
  POPDC3 (107500711): popeye domain-containing protein 3 [K26207]
  KCNK2 (107521645): potassium channel subfamily K member 2 isoform X1 [K04913]
  PRKACA (107519437): cAMP-dependent protein kinase catalytic subunit alpha [K04345; EC 2.7.11.11]
  PRKACB (107511590): cAMP-dependent protein kinase catalytic subunit beta isoform X1 [K04345; EC 2.7.11.11]
  ATP1A1 (107499819): sodium/potassium-transporting ATPase subunit alpha-1 isoform X1 [K01539; EC 7.2.2.13]
  ATP1A3 (107502600): sodium/potassium-transporting ATPase subunit alpha-3 [K01539; EC 7.2.2.13]
  ATP1A2 (107507949): sodium/potassium-transporting ATPase subunit alpha-2 isoform X1 [K01539; EC 7.2.2.13]
  ATP1A4 (107507966): sodium/potassium-transporting ATPase subunit alpha-4 [K01539; EC 7.2.2.13]
  ATP1B3 (107509410): LOW QUALITY PROTEIN: sodium/potassium-transporting ATPase subunit beta-3 [K01540]
  ATP1B1 (107512755): sodium/potassium-transporting ATPase subunit beta-1 [K01540]
  ATP1B2 (107515690): sodium/potassium-transporting ATPase subunit beta-2 [K01540]
  ATP1B4 (107498709): protein ATP1B4 isoform X1 [K01540]
  FXYD2 (107505043): sodium/potassium-transporting ATPase subunit gamma isoform X1 [K01538]
  SLC9A1 (107503560): sodium/hydrogen exchanger 1 [K05742]
  KCNQ1 (107503177): LOW QUALITY PROTEIN: potassium voltage-gated channel subfamily KQT member 1 [K04926]
  KCNE1 (107520362): potassium voltage-gated channel subfamily E member 1-like [K04894]
  ATP2B3 (107504061): plasma membrane calcium-transporting ATPase 3 isoform X1 [K05850; EC 7.2.2.10]
  ATP2B4 (107508151): plasma membrane calcium-transporting ATPase 4 isoform X1 [K05850; EC 7.2.2.10]
  ATP2B1 (107520906): plasma membrane calcium-transporting ATPase 1 isoform X1 [K05850; EC 7.2.2.10]
  ATP2B2 (107498349): plasma membrane calcium-transporting ATPase 2 isoform X1 [K05850; EC 7.2.2.10]
  SLC8A3 (107503262): sodium/calcium exchanger 3 isoform X1 [K05849]
  SLC8A2 (107516018): sodium/calcium exchanger 2 isoform X1 [K05849]
  SLC8A1 (107509443): sodium/calcium exchanger 1 isoform X1 [K05849]
  SCN5A (107499591): sodium channel protein type 5 subunit alpha [K04838]
  SCN7A (107521052): LOW QUALITY PROTEIN: sodium channel protein type 7 subunit alpha [K04839]
  SCN1B (107504253): sodium channel subunit beta-1 [K04845]
  SCN4B (107516119): sodium channel subunit beta-4 [K04848]
  CACNA1C (107500540): voltage-dependent L-type calcium channel subunit alpha-1C isoform X1 [K04850]
  CACNA1D (107516535): voltage-dependent L-type calcium channel subunit alpha-1D isoform X12 [K04851]
  CACNA1F (107514999): voltage-dependent L-type calcium channel subunit alpha-1F isoform X1 [K04853]
  CACNA1S (107513628): voltage-dependent L-type calcium channel subunit alpha-1S [K04857]
  CACNB1 (107520701): voltage-dependent L-type calcium channel subunit beta-1 isoform X1 [K04862]
  CACNB2 (107513663): voltage-dependent L-type calcium channel subunit beta-2 isoform X1 [K04863]
  CACNB3 (107514227): voltage-dependent L-type calcium channel subunit beta-3 isoform X1 [K04864]
  CACNB4 (107513916): voltage-dependent L-type calcium channel subunit beta-4 isoform X1 [K04865]
  CACNA2D1 (107501281): voltage-dependent calcium channel subunit alpha-2/delta-1 isoform X1 [K04858]
  CACNA2D2 (107513293): LOW QUALITY PROTEIN: voltage-dependent calcium channel subunit alpha-2/delta-2 [K04859]
  CACNA2D3 (107516533): LOW QUALITY PROTEIN: voltage-dependent calcium channel subunit alpha-2/delta-3 [K04860]
  CACNA2D4 (107500543): voltage-dependent calcium channel subunit alpha-2/delta-4 [K04861]
  CACNG1 (107510248): voltage-dependent calcium channel gamma-1 subunit [K04866]
  CACNG2 (107519239): voltage-dependent calcium channel gamma-2 subunit [K04867]
  CACNG3 (107508836): voltage-dependent calcium channel gamma-3 subunit [K04868]
  CACNG4 (107510310): voltage-dependent calcium channel gamma-4 subunit [K04869]
  CACNG5 (107510308): voltage-dependent calcium channel gamma-5 subunit [K04870]
  CACNG6 (107503034): voltage-dependent calcium channel gamma-6 subunit [K04871]
  CACNG7 (107503063): voltage-dependent calcium channel gamma-7 subunit [K04872]
  CACNG8 (107503036): LOW QUALITY PROTEIN: voltage-dependent calcium channel gamma-8 subunit [K04873]
  CALM2 (107509556): calmodulin-2 [K02183]
  CALML4 (107508927): calmodulin-like protein 4 isoform X2 [K02183]
  CALM1 (107515457): calmodulin-1 [K02183]
  CALM3 (107516034): calmodulin-3 [K02183]
  107501627: calmodulin-like protein 5 [K02183]
  CAMK2D (107510894): calcium/calmodulin-dependent protein kinase type II subunit delta isoform X1 [K04515; EC 2.7.11.17]
  CAMK2B (107512385): calcium/calmodulin-dependent protein kinase type II subunit beta isoform X1 [K04515; EC 2.7.11.17]
  CAMK2A (107497167): calcium/calmodulin-dependent protein kinase type II subunit alpha isoform X1 [K04515; EC 2.7.11.17]
  CAMK2G (107498266): calcium/calmodulin-dependent protein kinase type II subunit gamma isoform X1 [K04515; EC 2.7.11.17]
  RYR2 (107520024): ryanodine receptor 2 isoform X1 [K04962]
  PPP2CA (107506800): serine/threonine-protein phosphatase 2A catalytic subunit alpha isoform [K04382; EC 3.1.3.16]
  PPP2CB (107505807): serine/threonine-protein phosphatase 2A catalytic subunit beta isoform [K04382; EC 3.1.3.16]
  PPP2R1B (107521184): serine/threonine-protein phosphatase 2A 65 kDa regulatory subunit A beta isoform isoform X1 [K03456]
  PPP2R1A (107500417): serine/threonine-protein phosphatase 2A 65 kDa regulatory subunit A alpha isoform [K03456]
  PPP2R2C (107519027): protein phosphatase 2, regulatory subunit B, gamma isoform X1 [K04354]
  PPP2R2A (107515450): serine/threonine-protein phosphatase 2A 55 kDa regulatory subunit B alpha isoform isoform X1 [K04354]
  PPP2R2B (107500870): serine/threonine-protein phosphatase 2A 55 kDa regulatory subunit B beta isoform isoform X1 [K04354]
  PPP2R3C (107514412): serine/threonine-protein phosphatase 2A regulatory subunit B'' subunit gamma isoform X1 [K11583]
  PPP2R3B (107505863): serine/threonine-protein phosphatase 2A regulatory subunit B'' subunit beta isoform X1 [K11583]
  PPP2R3A (107508495): serine/threonine-protein phosphatase 2A regulatory subunit B'' subunit alpha isoform X1 [K11583]
  PPP2R5E (107509328): serine/threonine-protein phosphatase 2A 56 kDa regulatory subunit epsilon isoform isoform X1 [K11584]
  PPP2R5B (107517041): serine/threonine-protein phosphatase 2A 56 kDa regulatory subunit beta isoform isoform X1 [K11584]
  PPP2R5C (107521366): serine/threonine-protein phosphatase 2A 56 kDa regulatory subunit gamma isoform isoform X1 [K11584]
  PPP2R5A (107521621): serine/threonine-protein phosphatase 2A 56 kDa regulatory subunit alpha isoform [K11584]
  PPP2R5D (107501966): serine/threonine-protein phosphatase 2A 56 kDa regulatory subunit delta isoform [K11584]
  PPP1CB (107511165): serine/threonine-protein phosphatase PP1-beta catalytic subunit [K06269; EC 3.1.3.16]
  PPP1CA (107503728): serine/threonine-protein phosphatase PP1-alpha catalytic subunit [K06269; EC 3.1.3.16]
  PPP1CC (107513247): serine/threonine-protein phosphatase PP1-gamma catalytic subunit [K06269; EC 3.1.3.16]
  TNNC1 (107498574): troponin C, slow skeletal and cardiac muscles [K05865]
  TNNI3 (107515439): troponin I, cardiac muscle [K12044]
  TNNT2 (107513651): troponin T, cardiac muscle isoform X1 [K12045]
  TPM1 (107508997): tropomyosin alpha-1 chain isoform X1 [K10373]
  TPM2 (107502868): tropomyosin beta chain isoform X1 [K10374]
  TPM3 (107509189): tropomyosin alpha-3 chain isoform X1 [K09290]
  TPM4 (107517241): tropomyosin alpha-4 chain isoform X1 [K10375]
  ACTC1 (107508080): actin, alpha cardiac muscle 1 [K12314]
  107498010: myosin heavy chain 6/7 [K17751]
  MYH7 (107498011): myosin-7 [K17751]
  MYL2 (107513248): myosin regulatory light chain 2, ventricular/cardiac muscle isoform [K10351]
  MYL3 (107509109): myosin light chain 3 [K12749]
  MYL4 (107508180): myosin light chain 4 isoform X1 [K12750]
  PLN (107515126): cardiac phospholamban [K05852]
  ATP2A1 (107515804): sarcoplasmic/endoplasmic reticulum calcium ATPase 1 isoform X2 [K05853; EC 7.2.2.10]
  ATP2A3 (107507669): sarcoplasmic/endoplasmic reticulum calcium ATPase 3 isoform X1 [K05853; EC 7.2.2.10]
  ATP2A2 (107513235): sarcoplasmic/endoplasmic reticulum calcium ATPase 2 isoform X2 [K05853; EC 7.2.2.10]
  AGT (107520073): LOW QUALITY PROTEIN: angiotensinogen [K09821]
  AGTR1 (107513418): type-1 angiotensin II receptor [K04166]
  AGTR2 (107517857): type-2 angiotensin II receptor [K04167]
  ADRA1A (107515454): alpha-1A adrenergic receptor isoform X1 [K04135]
  ADRA1B (107521889): alpha-1B adrenergic receptor [K04136]
  ADRA1D (107505691): alpha-1D adrenergic receptor [K04137]
  GNAQ (107517194): guanine nucleotide-binding protein G(q) subunit alpha [K04634]
  PLCB1 (107506114): 1-phosphatidylinositol 4,5-bisphosphate phosphodiesterase beta-1 isoform X1 [K05858; EC 3.1.4.11]
  PLCB4 (107519930): 1-phosphatidylinositol 4,5-bisphosphate phosphodiesterase beta-4 isoform X1 [K05858; EC 3.1.4.11]
  PLCB3 (107497081): 1-phosphatidylinositol 4,5-bisphosphate phosphodiesterase beta-3 [K05858; EC 3.1.4.11]
  PLCB2 (107514464): 1-phosphatidylinositol 4,5-bisphosphate phosphodiesterase beta-2 isoform X1 [K05858; EC 3.1.4.11]
  PRKCA (107510307): protein kinase C alpha type isoform X1 [K02677; EC 2.7.11.13]
  PPP1R1A (107521072): protein phosphatase 1 regulatory subunit 1A isoform X1 [K08050]
  MAPK3 (107515836): mitogen-activated protein kinase 3 isoform X1 [K04371; EC 2.7.11.24]
  MAPK1 (107497830): mitogen-activated protein kinase 1 [K04371; EC 2.7.11.24]
  RPS6KA5 (107515442): ribosomal protein S6 kinase alpha-5 isoform X1 [K04445; EC 2.7.11.1]
  CREB1 (107505169): cyclic AMP-responsive element-binding protein 1 isoform X1 [K05870]
  ATF2 (107504977): cyclic AMP-dependent transcription factor ATF-2 isoform X1 [K04450]
  ATF4 (107500816): cyclic AMP-dependent transcription factor ATF-4 [K04374]
  CREB3L4 (107509179): cyclic AMP-responsive element-binding protein 3-like protein 4 [K09048]
  CREB3 (107502779): cyclic AMP-responsive element-binding protein 3 [K09048]
  CREB3L1 (107511864): cyclic AMP-responsive element-binding protein 3-like protein 1 isoform X1 [K09048]
  CREB3L3 (107510647): cyclic AMP-responsive element-binding protein 3-like protein 3 [K09048]
  CREB3L2 (107499057): cyclic AMP-responsive element-binding protein 3-like protein 2 isoform X2 [K09048]
  CREB5 (107505683): cyclic AMP-responsive element-binding protein 5 isoform X1 [K09047]
  ATF6B (107498439): cyclic AMP-dependent transcription factor ATF-6 beta isoform X1 [K09049]
  CREM (107520743): cAMP-responsive element modulator isoform X1 [K09052]
  BCL2 (107503915): apoptosis regulator Bcl-2 isoform X1 [K02161]
  RAPGEF3 (107499884): rap guanine nucleotide exchange factor 3 isoform X1 [K08014]
  RAPGEF4 (107505164): rap guanine nucleotide exchange factor 4 isoform X1 [K04351]
  MAPK14 (107497883): mitogen-activated protein kinase 14 isoform X1 [K04441; EC 2.7.11.24]
  MAPK13 (107497895): mitogen-activated protein kinase 13 [K04441; EC 2.7.11.24]
  MAPK12 (107500264): mitogen-activated protein kinase 12 isoform X1 [K04441; EC 2.7.11.24]
  MAPK11 (107500274): mitogen-activated protein kinase 11 isoform X4 [K04441; EC 2.7.11.24]
  GNAI3 (107516134): guanine nucleotide-binding protein G(i) subunit alpha [K04630]
  GNAI1 (107518173): guanine nucleotide-binding protein G(i) subunit alpha-1 [K04630]
  GNAI2 (107513376): guanine nucleotide-binding protein G(i) subunit alpha-2 [K04630]
  PIK3CG (107511488): phosphatidylinositol 4,5-bisphosphate 3-kinase catalytic subunit gamma isoform isoform X1 [K21289; EC 2.7.1.153]
  PIK3R5 (107515658): phosphoinositide 3-kinase regulatory subunit 5 isoform X1 [K21290]
  PIK3R6 (107515659): phosphoinositide 3-kinase regulatory subunit 6 isoform X1 [K21290]
  AKT3 (107513978): RAC-gamma serine/threonine-protein kinase isoform X1 [K04456; EC 2.7.11.1]
  AKT2 (107521783): RAC-beta serine/threonine-protein kinase isoform X1 [K04456; EC 2.7.11.1]
  AKT1 (107498395): RAC-alpha serine/threonine-protein kinase [K04456; EC 2.7.11.1]

## Compounds on the reference map, across all species
Calcium cation; H+; Diacylglycerol; Potassium cation; L-Noradrenaline; 3',5'-Cyclic AMP; L-Adrenaline; D-myo-Inositol 1,4,5-trisphosphate; Sodium cation; Isoproterenol

## Related pathways
  Calcium signaling pathway; PI3K-Akt signaling pathway; Cardiac muscle contraction
